A KEGG organism pathway
Organism: Cucurbita moschata (crookneck pumpkin) (Eukaryotes > Plants > Eudicots > Cucumber family)
Derived from the reference map by orthology, which does not show that the pathway is active here.

Reactions:
2-Oxo-3-hydroxy-4-phosphobutanoate <=> O-Phospho-4-hydroxy-L-threonine. O-Phospho-4-hydroxy-L-threonine + 2-Oxoglutarate <=> 2-Oxo-3-hydroxy-4-phosphobutanoate + L-Glutamate (R05085, EC 2.6.1.52). Catalysed by phosphoserine aminotransferase: 111446717.
Pyridoxine phosphate => Pyridoxal phosphate. Pyridoxine phosphate + Oxygen <=> Hydrogen peroxide + Pyridoxal phosphate (R00278, EC 1.4.3.5). Catalysed by pyridoxamine 5'-phosphate oxidase: 111432127; pyridoxal 5'-phosphate synthase / NAD(P)H-hydrate epimerase: 111446652.
D-Ribose 5-phosphate + D-Glyceraldehyde 3-phosphate + L-Glutamine => Pyridoxal phosphate. D-Ribose 5-phosphate + D-Glyceraldehyde 3-phosphate + L-Glutamine <=> Pyridoxal phosphate + L-Glutamate + 3 H2O + Orthophosphate (R10089, EC 4.3.3.6). Catalysed by pyridoxal 5'-phosphate synthase pdxS subunit: 111441643, 111452310.
O-Phospho-4-hydroxy-L-threonine => 4-Hydroxy-L-threonine. O-Phospho-4-hydroxy-L-threonine + H2O <=> 4-Hydroxy-L-threonine + Orthophosphate (R05086, EC 4.2.3.1). Catalysed by threonine synthase: 111450711, 111456440, 111461551.
Pyridoxine <=> Pyridoxal. Pyridoxine + NADP+ <=> Pyridoxal + NADPH + H+ (R01708, EC 1.1.1.65). Catalysed by pyridoxine 4-dehydrogenase: 111430205.
Pyridoxal phosphate => Pyridoxal. Pyridoxal phosphate + H2O <=> Pyridoxal + Orthophosphate (R00173, EC 3.1.3.74). Catalysed by pyridoxal phosphate phosphatase PHOSPHO2: 111455844, 111461535, 111464430.
Pyridoxine <=> Pyridoxal. Pyridoxine + Oxygen <=> Pyridoxal + Hydrogen peroxide (R01711, EC 1.4.3.5). Catalysed by pyridoxamine 5'-phosphate oxidase: 111432127; pyridoxal 5'-phosphate synthase / NAD(P)H-hydrate epimerase: 111446652.
Pyridoxine phosphate => Pyridoxine. Pyridoxine + Orthophosphate <=> Pyridoxine phosphate + H2O (R01911, EC 3.1.3.74). Catalysed by pyridoxal phosphate phosphatase PHOSPHO2: 111455844, 111461535, 111464430.
Pyridoxamine phosphate => Pyridoxal phosphate. Pyridoxamine phosphate + H2O + Oxygen <=> Pyridoxal phosphate + Ammonia + Hydrogen peroxide (R00277, EC 1.4.3.5). Catalysed by pyridoxamine 5'-phosphate oxidase: 111432127; pyridoxal 5'-phosphate synthase / NAD(P)H-hydrate epimerase: 111446652.
Pyridoxamine <=> Pyridoxal. Pyridoxamine + H2O + Oxygen <=> Pyridoxal + Ammonia + Hydrogen peroxide (R01710, EC 1.4.3.5). Catalysed by pyridoxamine 5'-phosphate oxidase: 111432127; pyridoxal 5'-phosphate synthase / NAD(P)H-hydrate epimerase: 111446652.
Pyridoxamine phosphate => Pyridoxamine. Pyridoxamine + Orthophosphate <=> Pyridoxamine phosphate + H2O (R02494, EC 3.1.3.74). Catalysed by pyridoxal phosphate phosphatase PHOSPHO2: 111455844, 111461535, 111464430.

Name of this pathway: Vitamin B6 metabolism - Cucurbita moschata (crookneck pumpkin)
KEGG pathway cmos00750
Class: Metabolism > Metabolism of cofactors and vitamins
